A KEGG organism pathway
Organism: Xylocopilactobacillus apicola (Prokaryotes > Bacteria > Bacilli > Xylocopilactobacillus)
Projected from a reference pathway through KEGG orthologs, so not all of it need apply to this organism.

## Reaction sequence 1
1. Dimethylallyl diphosphate + Isopentenyl diphosphate => Geranyl diphosphate. Dimethylallyl diphosphate + Isopentenyl diphosphate <=> Diphosphate + Geranyl diphosphate (R01658, EC 2.5.1.1). Catalysed by geranylgeranyl diphosphate synthase, type II: XA3_05890.
2. Geranyl diphosphate + Isopentenyl diphosphate => trans,trans-Farnesyl diphosphate. Geranyl diphosphate + Isopentenyl diphosphate <=> Diphosphate + trans,trans-Farnesyl diphosphate (R02003, EC 2.5.1.10). Catalysed by geranylgeranyl diphosphate synthase, type II: XA3_05890.
3. trans,trans-Farnesyl diphosphate + Isopentenyl diphosphate => Geranylgeranyl diphosphate. trans,trans-Farnesyl diphosphate + Isopentenyl diphosphate <=> Diphosphate + Geranylgeranyl diphosphate (R02061, EC 2.5.1.29). Catalysed by geranylgeranyl diphosphate synthase, type II: XA3_05890.

## Reaction sequence 2 (genes listed for only part of it)
1. Acetyl-CoA <=> Acetoacetyl-CoA. 2 Acetyl-CoA <=> CoA + Acetoacetyl-CoA (R00238, EC 2.3.1.9). Catalysed by acetyl-CoA C-acetyltransferase: thil (XA3_13250).
2. Acetoacetyl-CoA + Acetyl-CoA => (S)-3-Hydroxy-3-methylglutaryl-CoA. (S)-3-Hydroxy-3-methylglutaryl-CoA + CoA <=> Acetyl-CoA + H2O + Acetoacetyl-CoA (R01978, EC 2.3.3.10). Catalysed by hydroxymethylglutaryl-CoA synthase: XA3_13230.
3. (S)-3-Hydroxy-3-methylglutaryl-CoA => (R)-Mevalonate. Reaction R02082. No gene is listed for this step.
4. (R)-Mevalonate => (R)-5-Phosphomevalonate. ATP + (R)-Mevalonate <=> ADP + (R)-5-Phosphomevalonate (R02245, EC 2.7.1.36). Catalysed by mevalonate kinase: yeaG (XA3_08190).
5. (R)-5-Phosphomevalonate => (R)-5-Diphosphomevalonate. ATP + (R)-5-Phosphomevalonate <=> ADP + (R)-5-Diphosphomevalonate (R03245, EC 2.7.4.2). Catalysed by phosphomevalonate kinase: XA3_08170.
6. (R)-5-Diphosphomevalonate => Isopentenyl diphosphate. ATP + (R)-5-Diphosphomevalonate <=> ADP + Orthophosphate + Isopentenyl diphosphate + CO2 (R01121, EC 4.1.1.33). Catalysed by diphosphomevalonate decarboxylase: XA3_08180.
7. Isopentenyl diphosphate <=> Dimethylallyl diphosphate (R01123, EC 5.3.3.2). Catalysed by isopentenyl-diphosphate Delta-isomerase: fni (XA3_08160).

## Further reactions
* (S)-3-Hydroxy-3-methylglutaryl-CoA <=> (R)-Mevalonate. (R)-Mevalonate + CoA + 2 NAD+ <=> (S)-3-Hydroxy-3-methylglutaryl-CoA + 2 NADH + 2 H+ (R02081, EC 1.1.1.88). Catalysed by hydroxymethylglutaryl-CoA reductase: XA3_13240.
* trans,trans-Farnesyl diphosphate => di-trans,poly-cis-Undecaprenyl diphosphate. trans,trans-Farnesyl diphosphate + 8 Isopentenyl diphosphate <=> di-trans,poly-cis-Undecaprenyl diphosphate + 8 Diphosphate (R06447, EC 2.5.1.31). Catalysed by undecaprenyl diphosphate synthase: uppS (XA3_08310).

The pathway described above: Terpenoid backbone biosynthesis - Xylocopilactobacillus apicola
KEGG pathway xap00900
Class: Metabolism > Metabolism of terpenoids and polyketides

## Modules complete in this genome
* C10-C20 isoprenoid biosynthesis, bacteria (M00364)
